1D-myo-inositol hexakisphosphate biosynthesis III (Spirodela polyrrhiza)

Organism: Quercus lobata
Source: ValleyoakCyc enzyme list, placed on PMN pathways by enzyme name (computationally predicted pathway/genome database)

Reaction steps:
1. D-glucopyranose 6-phosphate => 1D-myo-inositol 3-monophosphate (EC 5.5.1.4; MYO-INOSITOL-1-PHOSPHATE-SYNTHASE-RXN)
   enzyme: inositol-3-phosphate synthase, encoded by QL06P050218
2. myo-inositol + ATP => H+ + 1D-myo-inositol 3-monophosphate + ADP (EC 2.7.1.64; MYO-INOSITOL-1-KINASE-RXN)
   enzyme: myo-inositol 3-kinase, encoded by QL01P038276
3. 1D-myo-inositol 3-monophosphate + ATP => H+ + D-myo-inositol (3,4)-bisphosphate + ADP (RXN-7202)
   no enzyme is linked to this step in the database
   follows step 1
4. D-myo-inositol (3,4)-bisphosphate + ATP => H+ + D-myo-inositol (3,4,6)-trisphosphate + ADP (RXN-7203)
   no enzyme is linked to this step in the database
5. D-myo-inositol (3,4,6)-trisphosphate + ATP => H+ + D-myo-inositol (3,4,5,6)-tetrakisphosphate + ADP (RXN-7204)
   no enzyme is linked to this step in the database
6. D-myo-inositol (3,4,5,6)-tetrakisphosphate + ATP => H+ + D-myo-inositol 1,3,4,5,6-pentakisphosphate + ADP (EC 2.7.1.134; 2.7.1.134-RXN)
   enzyme: inositol-tetrakisphosphate 1-kinase, encoded by QL09P023009, QL09P023015, QL09P023018, QL09P023023, QL10P064396, QL11P029125, QL12P040634
7. ATP + D-myo-inositol 1,3,4,5,6-pentakisphosphate => ADP + phytate + H+ (EC 2.7.1.158; RXN-7163)
   enzyme: inositol-1,3,4,5,6-pentakisphosphate 2-kinase, encoded by QL07P047083, QL07P047090, QL02P009285, QL02P009389, QL02P009392, QL12P004608

Genes (15): QL06P050218, QL01P038276, QL09P023009, QL09P023015, QL09P023018, QL09P023023, QL10P064396, QL11P029125, QL12P040634, QL07P047083, QL07P047090, QL02P009285, QL02P009389, QL02P009392, QL12P004608

Identifier: PWY-4661
Synonyms: lipid-independent phytic acid biosynthesis; lipid-independent InsP6 biosynthesis; lipid-independent phytate biosynthesis; hexakisphosphate biosynthesis (lipid-independent); phytate biosynthesis
Pathway class: Phytate Biosynthesis
Linked pathways: myo-inositol -> myo-inositol biosynthesis
Evidence in the reference record: computational

Summary (from the reference record of this pathway):
General Information: Phytate (phytic acid) is the most abundant myo-inositol phosphate (hexakisphosphate) in plant cells. Phytate serves as a storage form of myo-inositol, phosphate and mineral nutrients for utilization during seed germination and seedling growth. It is deposited within single-membrane storage organelles referred to as protein bodies and is usually present as mixed complexes with minerals (K+, Mg2+, Ca2+, Fe2+, Zn2+) known as phytin [PMID 11590064, 8744268]. Up to 80% of the total seed phosphorus is stored in phytin [PMID 15700415]. Although phytate is found in large quantities in seeds, it is also present in other plant tissues and organs such as pollen, roots, tuber and turions (for review see [PMID 14568069]). The potential of phytate to form very stable complexes with mineral and proteins confers upon this molecule its notorious antinutritional properties. Humans and monogastric animals lack the hydrolytic phytases in their digestive tract. Therefore, the high concentrations of phytate in food grains and its ability to chelate mineral cations compromise mineral absorption. Undigested phytate in animal waste also contributes to eutrophication and environmental phosphorus pollution [PMID 11590064, 11906835]. Currently, little is known of the biosynthesis of phytate. There appears to be several routes of synthesis: a lipid-dependent route which uses Ins(1,4,5)P3 produced from phosphatidylinositol 4,5-biphosphate hydrolysis by phospholipase C, and a lipid-independent route relying on the phosphorylation of myo-inositol or Ins(3)P. This Pathway in Plants: To date the biosynthesis of phytate following this pathway has only been fully reported in the aquatic monocotyledonous plant Spirodela polyrhiza [PMID 8660287] and differs from that reported in the slime mould Dictyostelium discoideum (which goes via Ins(3,4,5)P3 instead of Ins(3,4,6)P3 in this pathway). The sequence of conversions from Ins(3)P1 to phytate has been evidenced by feeding radiolabeled inositol phosphates to Spirodela polyrhiza. No enzymes are available for this organism. Several enzymes have been characterized in maize where this pathway is likely to occur [PMID 15237968, 12586875, 15918884]. Ins(3)P1 can be obtained from two different routes: the conversion of glucose-6-phosphate or myo-inositol. The first reaction is performed by an Ins(3)P1 synthase (MIPS) [PMID 15237968]. The second reaction is catalyzed by a myo-inositol kinase [PMID 15918884]. The enzymes allowing the conversion of Ins(3)P1 to phytate in this pathway have not been characterized in great detail as yet. However a myo-inositol polyphosphate kinase has been detected in maize which phosphorylates Ins(3,4,5,6)P4. Unfortunately, the exact nature of the kinase activity of this enzyme is not yet know as the reaction product have not been characterized [PMID 12586875].
